L-cysteine biosynthesis in Hyunsoonleella pacifica

Class: Amino-acid biosynthesis. Proteins placed by automatic annotation (unreviewed entries).

Sub-pathway: L-cysteine from L-serine
Step 2 of 2: cysteine synthase (EC 2.5.1.47). Genes: cysM (EYD46_13080, A0A4Q9FL23)
  O-acetyl-L-serine + hydrogen sulfide = L-cysteine + acetate [RHEA:14829]
